Organism: Danio rerio

Inferred computationally, by protein orthology, from the curated human pathway; names of forms and residue numbers follow that pathway's proteins.

Steps, following the curated links (steps without a link are placed after those that make their inputs):

Step 1. Removal of fibrillar collagen N-propeptides
Reaction: Fibrillar procollagens => Fibrillar procollagens -N
Location: extracellular region
Catalysed by: Procollagen N-proteinases, metalloendopeptidase activity (EC 3.4.24.-)
Where:
  Fibrillar procollagens = any of Procollagen type II, Procollagen type III, Tropocollagen alpha-3(V), Procollagen type XXVII
  Procollagen type II = complex of 3 col2a1a(26-1487) {3 x (2S,4R)-4-hydroxyproline, (2S,3S)-3-hydroxyproline, O5-galactosyl-L-hydroxylysine}
  Procollagen type III = complex of 3 Alpha-1(III) propeptides
  Alpha-1(III) propeptides = any of Homologues of 3x4Hyp-3Hyp-GalHyl-COL3A1(24-1466), Homologues of 3x4Hyp-3Hyp-5Hyl-COL3A1(24-1466), Homologues of 3x4Hyp-3Hyp-GlcGalHyl-COL3A1(24-1466), Homologues of 3x4Hyp-3Hyp-COL3A1(24-1466), Homologues of 3x4Hyp-GalHyl-COL3A1(24-1466), Homologues of 3x4Hyp-5Hyl-COL3A1(24-1466), Homologues of 3x4Hyp-GlcGalHyl-COL3A1(24-1466), Homologues of 3x4Hyp-COL3A1(24-1466), Homologues of GalHyl-COL3A1(24-1466), Homologues of 5Hyl-COL3A1(24-1466), Homologues of COL3A1(24-1466), Homologues of GlcGalHyl-COL3A1(24-1466)
  Homologues of 3x4Hyp-3Hyp-GalHyl-COL3A1(24-1466) = any of col1a1b(24-1466) {3 x (2S,4R)-4-hydroxyproline, (2S,3S)-3-hydroxyproline, O5-galactosyl-L-hydroxylysine}, col1a1a(24-1466) {3 x (2S,4R)-4-hydroxyproline, (2S,3S)-3-hydroxyproline, O5-galactosyl-L-hydroxylysine}
  Homologues of 3x4Hyp-3Hyp-5Hyl-COL3A1(24-1466) = any of col1a1b(24-1466) {3 x (2S,4R)-4-hydroxyproline, (2S,3S)-3-hydroxyproline, (2S,5R)-5-hydroxylysine}, col1a1a(24-1466) {3 x (2S,4R)-4-hydroxyproline, (2S,3S)-3-hydroxyproline, (2S,5R)-5-hydroxylysine}
  Homologues of 3x4Hyp-3Hyp-GlcGalHyl-COL3A1(24-1466) = any of col1a1b(24-1466) {3 x (2S,4R)-4-hydroxyproline, (2S,3S)-3-hydroxyproline, O5-glucosylgalactosyl-L-hydroxylysine}, col1a1a(24-1466) {3 x (2S,4R)-4-hydroxyproline, (2S,3S)-3-hydroxyproline, O5-glucosylgalactosyl-L-hydroxylysine}
  Homologues of 3x4Hyp-3Hyp-COL3A1(24-1466) = any of col1a1b(24-1466) {3 x (2S,4R)-4-hydroxyproline, (2S,3S)-3-hydroxyproline}, col1a1a(24-1466) {3 x (2S,4R)-4-hydroxyproline, (2S,3S)-3-hydroxyproline}
  Homologues of 3x4Hyp-GalHyl-COL3A1(24-1466) = any of col1a1b(24-1466) {3 x (2S,4R)-4-hydroxyproline, O5-galactosyl-L-hydroxylysine}, col1a1a(24-1466) {3 x (2S,4R)-4-hydroxyproline, O5-galactosyl-L-hydroxylysine}
  Homologues of 3x4Hyp-5Hyl-COL3A1(24-1466) = any of col1a1b(24-1466) {3 x (2S,4R)-4-hydroxyproline, (2S,5R)-5-hydroxylysine}, col1a1a(24-1466) {3 x (2S,4R)-4-hydroxyproline, (2S,5R)-5-hydroxylysine}
  Homologues of 3x4Hyp-GlcGalHyl-COL3A1(24-1466) = any of col1a1b(24-1466) {3 x (2S,4R)-4-hydroxyproline, O5-glucosylgalactosyl-L-hydroxylysine}, col1a1a(24-1466) {3 x (2S,4R)-4-hydroxyproline, O5-glucosylgalactosyl-L-hydroxylysine}
  Homologues of 3x4Hyp-COL3A1(24-1466) = any of col1a1b(24-1466) {3 x (2S,4R)-4-hydroxyproline}, col1a1a(24-1466) {3 x (2S,4R)-4-hydroxyproline}
  Homologues of GalHyl-COL3A1(24-1466) = any of col1a1b(24-1466) {O5-galactosyl-L-hydroxylysine}, col1a1a(24-1466) {O5-galactosyl-L-hydroxylysine}
  Homologues of 5Hyl-COL3A1(24-1466) = any of col1a1b(24-1466) {(2S,5R)-5-hydroxylysine}, col1a1a(24-1466) {(2S,5R)-5-hydroxylysine}
  Homologues of COL3A1(24-1466) = any of col1a1b(24-1466), col1a1a(24-1466)
  Homologues of GlcGalHyl-COL3A1(24-1466) = any of col1a1b(24-1466) {O5-glucosylgalactosyl-L-hydroxylysine}, col1a1a(24-1466) {O5-glucosylgalactosyl-L-hydroxylysine}
  Tropocollagen alpha-3(V) = complex of 3 col5a3a(30-1745) {3 x (2S,4R)-4-hydroxyproline, (2S,3S)-3-hydroxyproline, O5-galactosyl-L-hydroxylysine}
  Procollagen type XXVII = complex of 3 Ghost homologue of Alpha-1(XXVII) propeptides
  Fibrillar procollagens -N = any of Procollagen type II, Procollagen type III -N, Procollagen alpha-3(V) -N trimer, Procollagen type XXVII -N
  Procollagen type III -N = complex of 3 Alpha-1(III) -N propeptides
  Alpha-1(III) -N propeptides = any of Homologues of 3x4Hyp-3Hyp-GalHyl-COL3A1(154-1466), Homologues of 3x4Hyp-3Hyp-5Hyl-COL3A1(154-1466), Homologues of 3x4Hyp-3Hyp-GlcGalHyl-COL3A1(154-1466), Homologues of 3x4Hyp-3Hyp-COL3A1(154-1466), Homologues of 3x4Hyp-GalHyl-COL3A1(154-1466), Homologues of 3x4Hyp-5Hyl-COL3A1(154-1466), Homologues of 3x4Hyp-GlcGalHyl-COL3A1(154-1466), Homologues of 3x4Hyp-COL3A1(154-1466), Homologues of GalHyl-COL3A1(154-1466), Homologues of 5Hyl-COL3A1(154-1466), Homologues of COL3A1(154-1466), Homologues of GlcGalHyl-COL3A1(154-1466)
  Homologues of 3x4Hyp-3Hyp-GalHyl-COL3A1(154-1466) = any of col1a1b(154-1466) {3 x (2S,4R)-4-hydroxyproline, (2S,3S)-3-hydroxyproline, O5-galactosyl-L-hydroxylysine}, col1a1a(154-1466) {3 x (2S,4R)-4-hydroxyproline, (2S,3S)-3-hydroxyproline, O5-galactosyl-L-hydroxylysine}
  Homologues of 3x4Hyp-3Hyp-5Hyl-COL3A1(154-1466) = any of col1a1b(154-1466) {3 x (2S,4R)-4-hydroxyproline, (2S,3S)-3-hydroxyproline, (2S,5R)-5-hydroxylysine}, col1a1a(154-1466) {3 x (2S,4R)-4-hydroxyproline, (2S,3S)-3-hydroxyproline, (2S,5R)-5-hydroxylysine}
  Homologues of 3x4Hyp-3Hyp-GlcGalHyl-COL3A1(154-1466) = any of col1a1b(154-1466) {3 x (2S,4R)-4-hydroxyproline, (2S,3S)-3-hydroxyproline, O5-glucosylgalactosyl-L-hydroxylysine}, col1a1a(154-1466) {3 x (2S,4R)-4-hydroxyproline, (2S,3S)-3-hydroxyproline, O5-glucosylgalactosyl-L-hydroxylysine}
  Homologues of 3x4Hyp-3Hyp-COL3A1(154-1466) = any of col1a1b(154-1466) {3 x (2S,4R)-4-hydroxyproline, (2S,3S)-3-hydroxyproline}, col1a1a(154-1466) {3 x (2S,4R)-4-hydroxyproline, (2S,3S)-3-hydroxyproline}
  Homologues of 3x4Hyp-GalHyl-COL3A1(154-1466) = any of col1a1b(154-1466) {3 x (2S,4R)-4-hydroxyproline, O5-galactosyl-L-hydroxylysine}, col1a1a(154-1466) {3 x (2S,4R)-4-hydroxyproline, O5-galactosyl-L-hydroxylysine}
  Homologues of 3x4Hyp-5Hyl-COL3A1(154-1466) = any of col1a1b(154-1466) {3 x (2S,4R)-4-hydroxyproline, (2S,5R)-5-hydroxylysine}, col1a1a(154-1466) {3 x (2S,4R)-4-hydroxyproline, (2S,5R)-5-hydroxylysine}
  Homologues of 3x4Hyp-GlcGalHyl-COL3A1(154-1466) = any of col1a1b(154-1466) {3 x (2S,4R)-4-hydroxyproline, O5-glucosylgalactosyl-L-hydroxylysine}, col1a1a(154-1466) {3 x (2S,4R)-4-hydroxyproline, O5-glucosylgalactosyl-L-hydroxylysine}
  Homologues of 3x4Hyp-COL3A1(154-1466) = any of col1a1b(154-1466) {3 x (2S,4R)-4-hydroxyproline}, col1a1a(154-1466) {3 x (2S,4R)-4-hydroxyproline}
  Homologues of GalHyl-COL3A1(154-1466) = any of col1a1b(154-1466) {O5-galactosyl-L-hydroxylysine}, col1a1a(154-1466) {O5-galactosyl-L-hydroxylysine}
  Homologues of 5Hyl-COL3A1(154-1466) = any of col1a1b(154-1466) {(2S,5R)-5-hydroxylysine}, col1a1a(154-1466) {(2S,5R)-5-hydroxylysine}
  Homologues of COL3A1(154-1466) = any of col1a1b(154-1466), col1a1a(154-1466)
  Homologues of GlcGalHyl-COL3A1(154-1466) = any of col1a1b(154-1466) {O5-glucosylgalactosyl-L-hydroxylysine}, col1a1a(154-1466) {O5-glucosylgalactosyl-L-hydroxylysine}
  Procollagen alpha-3(V) -N trimer = complex of 3 col5a3a(1-1745) {3 x (2S,4R)-4-hydroxyproline, (2S,3S)-3-hydroxyproline, O5-galactosyl-L-hydroxylysine}
  Procollagen type XXVII -N = complex of 3 Ghost homologue of Alpha-1(XXVII) -N propeptides
  Procollagen N-proteinases = any of A0A0R4ISF7, BMP1-3 (bmp1a)
Evidence (PubMed): 4942180, 14499302, 12646579, 4730803, 3316206, 4351174, 21967573, 16556917, 15788652, 12145749, 7622483, 11408482, 11741898, 16046392, 10417273, 5289249
Followed by: step 2

Step 2. Removal of fibrillar collagen C-propeptides
Reaction: Fibrillar procollagens -N => Tropocollagens
Location: extracellular region
Catalysed by: Procollagen C-proteinases, metalloendopeptidase activity (EC 3.4.24.-)
Positive regulators: PCOLCEs
Where:
  Tropocollagens = any of Tropocollagen type II, Tropocollagen type III, Tropocollagen alpha-3(V), Tropocollagen type XXVII
  Tropocollagen type II = complex of 3 col2a1a(182-1241) {3 x (2S,4R)-4-hydroxyproline, (2S,3S)-3-hydroxyproline, O5-galactosyl-L-hydroxylysine}
  Tropocollagen type III = complex of 3 Collagen alpha-1(III) chains
  Collagen alpha-1(III) chains = any of Homologues of 3x4Hyp-3Hyp-GalHyl-COL3A1, Homologues of 3x4Hyp-3Hyp-5Hyl-COL3A1, Homologues of 3x4Hyp-3Hyp-GlcGalHyl-COL3A1, Homologues of 3x4Hyp-3Hyp-COL3A1, Homologues of 3x4Hyp-GalHyl-COL3A1, Homologues of 3x4Hyp-5Hyl-COL3A1, Homologues of 3x4Hyp-GlcGalHyl-COL3A1, Homologues of 3x4Hyp-COL3A1, Homologues of GalHyl-COL3A1, Homologues of 5Hyl-COL3A1, Homologues of GlcGalHyl-COL3A1(154-1241), Homologues of COL3A1
  Homologues of 3x4Hyp-3Hyp-GalHyl-COL3A1 = any of col1a1b(154-1221) {3 x (2S,4R)-4-hydroxyproline, (2S,3S)-3-hydroxyproline, O5-galactosyl-L-hydroxylysine}, col1a1a(154-1221) {3 x (2S,4R)-4-hydroxyproline, (2S,3S)-3-hydroxyproline, O5-galactosyl-L-hydroxylysine}
  Homologues of 3x4Hyp-3Hyp-5Hyl-COL3A1 = any of col1a1b(154-1221) {3 x (2S,4R)-4-hydroxyproline, (2S,3S)-3-hydroxyproline, (2S,5R)-5-hydroxylysine}, col1a1a(154-1221) {3 x (2S,4R)-4-hydroxyproline, (2S,3S)-3-hydroxyproline, (2S,5R)-5-hydroxylysine}
  Homologues of 3x4Hyp-3Hyp-GlcGalHyl-COL3A1 = any of col1a1b(154-1221) {3 x (2S,4R)-4-hydroxyproline, (2S,3S)-3-hydroxyproline, O5-glucosylgalactosyl-L-hydroxylysine}, col1a1a(154-1221) {3 x (2S,4R)-4-hydroxyproline, (2S,3S)-3-hydroxyproline, O5-glucosylgalactosyl-L-hydroxylysine}
  Homologues of 3x4Hyp-3Hyp-COL3A1 = any of col1a1b(154-1221) {3 x (2S,4R)-4-hydroxyproline, (2S,3S)-3-hydroxyproline}, col1a1a(154-1221) {3 x (2S,4R)-4-hydroxyproline, (2S,3S)-3-hydroxyproline}
  Homologues of 3x4Hyp-GalHyl-COL3A1 = any of col1a1b(154-1221) {3 x (2S,4R)-4-hydroxyproline, O5-galactosyl-L-hydroxylysine}, col1a1a(154-1221) {3 x (2S,4R)-4-hydroxyproline, O5-galactosyl-L-hydroxylysine}
  Homologues of 3x4Hyp-5Hyl-COL3A1 = any of col1a1b(154-1221) {3 x (2S,4R)-4-hydroxyproline, (2S,5R)-5-hydroxylysine}, col1a1a(154-1221) {3 x (2S,4R)-4-hydroxyproline, (2S,5R)-5-hydroxylysine}
  Homologues of 3x4Hyp-GlcGalHyl-COL3A1 = any of col1a1b(154-1221) {3 x (2S,4R)-4-hydroxyproline, O5-glucosylgalactosyl-L-hydroxylysine}, col1a1a(154-1221) {3 x (2S,4R)-4-hydroxyproline, O5-glucosylgalactosyl-L-hydroxylysine}
  Homologues of 3x4Hyp-COL3A1 = any of col1a1b(154-1221) {3 x (2S,4R)-4-hydroxyproline}, col1a1a(154-1221) {3 x (2S,4R)-4-hydroxyproline}
  Homologues of GalHyl-COL3A1 = any of col1a1b(154-1221) {O5-galactosyl-L-hydroxylysine}, col1a1a(154-1221) {O5-galactosyl-L-hydroxylysine}
  Homologues of 5Hyl-COL3A1 = any of col1a1b(154-1221) {(2S,5R)-5-hydroxylysine}, col1a1a(154-1221) {(2S,5R)-5-hydroxylysine}
  Homologues of GlcGalHyl-COL3A1(154-1241) = any of col1a1b(154-1241) {O5-glucosylgalactosyl-L-hydroxylysine}, col1a1a(154-1241) {O5-glucosylgalactosyl-L-hydroxylysine}
  Homologues of COL3A1 = any of col1a1b(154-1221), col1a1a(154-1221)
  Tropocollagen type XXVII = complex of 3 Ghost homologue of Collagen alpha-1(XXVII) chains
  Procollagen C-proteinases = any of BMP1-3 (bmp1a), TLL1
  PCOLCEs = any of pcolceb, pcolce2b
Evidence (PubMed): 4942180, 3905801, 3316206, 12808086, 21967573, 15817489, 11358968, 10479448
Leads on, in another pathway, to: Formation of collagen fibrils

Step 3. Galactosylation of collagen propeptide hydroxylysines by PLOD3
Reaction: PLOD3:Fe2+ dimer:Lysyl hydroxylated collagen propeptides [endoplasmic reticulum membrane] + UDP-Gal [endoplasmic reticulum lumen] => PLOD3:Fe2+ dimer:Galactosyl-hydroxylysyl collagen propeptides [endoplasmic reticulum membrane] + UDP [endoplasmic reticulum lumen]
Catalysed by: PLOD3:Fe2+ dimer [endoplasmic reticulum membrane], procollagen galactosyltransferase activity (active unit: PLOD3) (EC 2.4.1.50)
Where:
  PLOD3:Fe2+ dimer:Lysyl hydroxylated collagen propeptides = complex of Ghost homologue of Lysyl hydroxylated collagen propeptides, PLOD3:Fe2+ dimer
  PLOD3:Fe2+ dimer = complex of 2 Fe2+, 2 PLOD3
  UDP-Gal = UDP-alpha-D-galactose(2-)
  PLOD3:Fe2+ dimer:Galactosyl-hydroxylysyl collagen propeptides = complex of PLOD3:Fe2+ dimer, Ghost homologue of Galactosyl-hydroxylysyl collagen propeptides
Evidence (PubMed): 12475640, 19075007, 10934207
Followed by: step 4

Step 4. Glucosylation of collagen propeptide hydroxylysines
Reaction: PLOD3:Fe2+ dimer:Galactosyl-hydroxylysyl collagen propeptides [endoplasmic reticulum membrane] + UDP-Glc [endoplasmic reticulum lumen] => PLOD3:Fe2+ dimer:Glucosyl-galactosyl-hydroxylysyl collagen propeptides [endoplasmic reticulum membrane] + UDP [endoplasmic reticulum lumen]
Catalysed by: PLOD3:Fe2+ dimer [endoplasmic reticulum membrane], procollagen glucosyltransferase activity (EC 2.4.1.66)
Where:
  UDP-Glc = UDP-alpha-D-glucose(2-)
  PLOD3:Fe2+ dimer:Glucosyl-galactosyl-hydroxylysyl collagen propeptides = complex of Ghost homologue of Glucosyl-galactosyl-hydroxylysyl collagen propeptides, PLOD3:Fe2+ dimer
Evidence (PubMed): 12475640, 19075007, 10934207

Step 5. Secretion of collagens
Reaction: Collagens and tropocollagens:Serpin H1 [endoplasmic reticulum lumen] => Collagens and tropocollagens [extracellular region] + serpinh1b [endoplasmic reticulum lumen]
Where:
  Collagens and tropocollagens:Serpin H1 = complex of Collagens and tropocollagens, serpinh1b
  Collagens and tropocollagens = any of Fibrillar procollagen triple helices, Non-fibrillar collagens
  Fibrillar procollagen triple helices = any of C-linked procollagen type II trimer, C-linked procollagen type III trimer, C-linked procollagen alpha-3(V) trimer, C-linked procollagen type XXVII trimer
  C-linked procollagen type II trimer = complex of 3 col2a1a(26-1487) {3 x (2S,4R)-4-hydroxyproline, (2S,3S)-3-hydroxyproline, O5-galactosyl-L-hydroxylysine}
  C-linked procollagen type III trimer = complex of 3 Alpha-1(III) propeptides
  C-linked procollagen alpha-3(V) trimer = complex of 3 col5a3a(30-1745) {3 x (2S,4R)-4-hydroxyproline, (2S,3S)-3-hydroxyproline, O5-galactosyl-L-hydroxylysine}
  C-linked procollagen type XXVII trimer = complex of 3 Ghost homologue of Alpha-1(XXVII) propeptides
  Non-fibrillar collagens = any of C-linked procollagen type VIII trimer, C-linked procollagen type XVIII trimer, C-linked procollagen type XXI trimer, C-linked procollagen type XXII trimer, C-linked procollagen type XXVIII trimer
  C-linked procollagen type VIII trimer = complex of 2 col8a1b {3 x (2S,4R)-4-hydroxyproline, (2S,3S)-3-hydroxyproline, O5-galactosyl-L-hydroxylysine}, 3x4Hyp-3Hyp-GalHyl-COL8A2
  3x4Hyp-3Hyp-GalHyl-COL8A2: with 3 x (2S,4R)-4-hydroxyproline, (2S,3S)-3-hydroxyproline, O5-galactosyl-L-hydroxylysine
  C-linked procollagen type XVIII trimer = complex of 3 LOC101886389 homologue E7EXQ2 {3 x (2S,4R)-4-hydroxyproline, (2S,3S)-3-hydroxyproline}
  C-linked procollagen type XXI trimer = complex of 3 Ghost homologue of Alpha-1(XXI) chains
  C-linked procollagen type XXII trimer = complex of 3 Ghost homologue of Alpha-1(XXII) chains
  C-linked procollagen type XXVIII trimer = complex of 3 col11a1b(24-1125) {3 x (2S,4R)-4-hydroxyproline, (2S,3S)-3-hydroxyproline, O5-galactosyl-L-hydroxylysine}
Evidence (PubMed): 21606205, 22358839, 21967573, 21878990, 21172817, 15788652

Step 6. Procollagen triple helix formation
Reaction: Procollagen C-linked trimers + serpinh1b => Collagen and procollagen triple helices:Serpin H1
Location: endoplasmic reticulum lumen
Catalysed by: LEPRE1:PPIB:CRTAP, peptidyl-prolyl cis-trans isomerase activity (EC 5.2.1.8)
Where:
  Procollagen C-linked trimers = any of C-linked procollagen type II trimer, C-linked procollagen type III trimer, C-linked procollagen alpha-3(V) trimer, C-linked procollagen type VIII trimer, C-linked procollagen type XVII trimer, C-linked procollagen type XVIII trimer, C-linked procollagen type XXI trimer, C-linked procollagen type XXII trimer, C-linked procollagen type XXIII trimer, C-linked procollagen type XXVII trimer, C-linked procollagen type XXVIII trimer
  C-linked procollagen type XVII trimer = complex of 3 3x4Hyp-3Hyp-GalHyl-COL17A1(1-1497) (col9a2)
  3x4Hyp-3Hyp-GalHyl-COL17A1(1-1497) (col9a2): with 3 x (2S,4R)-4-hydroxyproline, (2S,3S)-3-hydroxyproline, O5-galactosyl-L-hydroxylysine
  C-linked procollagen type XXIII trimer = complex of 3 LOC101886389 homologue E7EXQ2 {3 x (2S,4R)-4-hydroxyproline, (2S,3S)-3-hydroxyproline, O5-galactosyl-L-hydroxylysine}
  Collagen and procollagen triple helices:Serpin H1 = complex of serpinh1b, Collagen and procollagen triple helices
  Collagen and procollagen triple helices = any of Fibrillar procollagen triple helices, Non-fibrillar collagens, Transmembrane collagens
  Transmembrane collagens = any of C-linked procollagen type XVII trimer, C-linked procollagen type XXIII trimer
  LEPRE1:PPIB:CRTAP = complex of CRTAP, PPIB, p3h1(23-736)
Evidence (PubMed): 20484404, 19419969, 1867713, 18786928, 16172389, 9461498, 7629154, 19781681, 7398630, 15837519, 710450
Follows, from another pathway: Association of procollagen type II; Association of procollagen type III; Association of procollagen type VIII; Association of procollagen type XVII; Association of procollagen type XVIII; Association of procollagen type XXIII

Step 7. Procollagen lysyl hydroxylases convert collagen lysines to 5-hydroxylysines
Reaction: O2 [endoplasmic reticulum lumen] + Lysyl hydroxylases:Lysyl hydroxylase procollagen substrates [endoplasmic reticulum membrane] + 2OG [endoplasmic reticulum lumen] => SUCCA [endoplasmic reticulum lumen] + Lysyl hydroxylases:Lysyl hydroxylated collagen propeptides [endoplasmic reticulum lumen] + CO2 [endoplasmic reticulum lumen]
Catalysed by: Lysyl hydroxylases [endoplasmic reticulum membrane], procollagen-lysine 5-dioxygenase activity (EC 1.14.11.4)
Where:
  Lysyl hydroxylases:Lysyl hydroxylase procollagen substrates = complex of Lysyl hydroxylases, Ghost homologue of Lysyl hydroxylase procollagen substrates
  Lysyl hydroxylases = any of PLOD1:Fe2+ dimer, PLOD2:Fe2+ dimer, PLOD3:Fe2+ dimer
  PLOD1:Fe2+ dimer = complex of 2 Fe2+, 2 plod1a
  PLOD2:Fe2+ dimer = complex of 2 PLOD2, 2 Fe2+
  2OG = 2-oxoglutarate(2-)
  SUCCA = succinate(2-)
  Lysyl hydroxylases:Lysyl hydroxylated collagen propeptides = complex of Ghost homologue of Lysyl hydroxylated collagen propeptides, Lysyl hydroxylases
Evidence (PubMed): 8244992, 12475640, 9582318, 3931636, 9054364, 6809411, 11310942, 11896059, 15231023, 1577494, 17516569, 12029842, 10934207

Step 8. P4HB binds Collagen chains
Reaction: Collagen propeptides + P4HB => P4HB:Collagen propeptides
Location: endoplasmic reticulum lumen
Where:
  Collagen propeptides = any of COL1A2(23-1366), Homologues of COL3A1(24-1466), col2a1a(26-1487), COL6A1, col8a1b, COL9A1 (col27a1b), col11a1b(36-1806), col9a2, LOC101886389 homologue E7EXQ2, col5a2b, COL8A2, col10a1a(29-1670), col5a3a(30-1745), COL4A4, itgae.1
  P4HB:Collagen propeptides = complex of Collagen propeptides, P4HB
Evidence (PubMed): 9545296, 9560306, 1867713, 3173483, 3571251

Step 9. Galactosylation of collagen propeptide hydroxylysines by procollagen galactosyltransferases 1, 2
Reaction: COLGALT1,COLGALT2:Lysyl hydroxylated collagen propeptides + UDP-Gal => UDP + COLGALT1,COLGALT2:Galactosyl-hydroxylysyl collagen propeptides
Location: endoplasmic reticulum lumen
Catalysed by: COLGALT1,COLGALT2:Lysyl hydroxylated collagen propeptides, procollagen galactosyltransferase activity (active unit: COLGALT1,COLGALT2) (EC 2.4.1.50)
Where:
  COLGALT1,COLGALT2:Lysyl hydroxylated collagen propeptides = complex of Ghost homologue of Lysyl hydroxylated collagen propeptides, COLGALT1,COLGALT2
  COLGALT1,COLGALT2 = any of colgalt1 (colgalt1b), colgalt2b
  COLGALT1,COLGALT2:Galactosyl-hydroxylysyl collagen propeptides = complex of COLGALT1,COLGALT2, Ghost homologue of Galactosyl-hydroxylysyl collagen propeptides
Evidence (PubMed): 5101159, 10222355, 20470363, 19075007, 404321

Step 10. Secretion of transmembrane collagens
Reaction: Transmembrane collagens [endoplasmic reticulum lumen] => Transmembrane collagens [plasma membrane]
Evidence (PubMed): 19693541

Step 11. Collagen prolyl 3-hydroxylase converts 4-Hyp collagen to 3,4-Hyp collagen
Reaction: O2 + Prolyl 3-hydroxylases:Fe2+:4-Hyp collagen propeptides + 2OG => Prolyl 3-hydroxylases:Fe2+:3,4-Hyp collagen propeptides + SUCCA + CO2
Location: endoplasmic reticulum lumen
Catalysed by: Prolyl 3-hydroxylases:Fe2+:4-Hyp collagen propeptides, procollagen-proline 3-dioxygenase activity (EC 1.14.11.7)
Where:
  Prolyl 3-hydroxylases:Fe2+:4-Hyp collagen propeptides = complex of 4-Hyp collagen propeptides, Prolyl 3-hydroxylases:Fe2+
  4-Hyp collagen propeptides = any of col2a1a(26-1487) {3 x (2S,4R)-4-hydroxyproline}, Homologues of 3x4Hyp-COL3A1(24-1466), 3x4Hyp-COL9A1 (col27a1b), 3x4Hyp-COL6A1, col8a1b {3 x (2S,4R)-4-hydroxyproline}, col11a1b(36-1806) {3 x (2S,4R)-4-hydroxyproline}, 3x4Hyp-COL17A1(1-1497) (col9a2), LOC101886389 homologue E7EXQ2 {3 x (2S,4R)-4-hydroxyproline}, 3x4Hyp-COL1A2(25-1366), col5a2b {3 x (2S,4R)-4-hydroxyproline}, 3x4Hyp-COL8A2, col10a1a(29-1670) {3 x (2S,4R)-4-hydroxyproline}, col5a3a(30-1745) {3 x (2S,4R)-4-hydroxyproline}, 3x4Hyp-COL4A4, itgae.1 {(2S,4R)-4-hydroxyproline}
  3x4Hyp-COL9A1 (col27a1b): with 3 x (2S,4R)-4-hydroxyproline
  3x4Hyp-COL6A1: with 3 x (2S,4R)-4-hydroxyproline
  3x4Hyp-COL17A1(1-1497) (col9a2): with 3 x (2S,4R)-4-hydroxyproline
  3x4Hyp-COL1A2(25-1366): with 3 x (2S,4R)-4-hydroxyproline
  3x4Hyp-COL8A2: with 3 x (2S,4R)-4-hydroxyproline
  3x4Hyp-COL4A4: with 3 x (2S,4R)-4-hydroxyproline
  Prolyl 3-hydroxylases:Fe2+ = complex of VitC, Fe2+, Prolyl 3-hydroxylases
  VitC = L-ascorbic acid
  Prolyl 3-hydroxylases = any of p3h2, LEPRE1:PPIB:CRTAP, Homologues of LEPREL2
  Homologues of LEPREL2 = any of p3h1(21-736), p3h3
  Prolyl 3-hydroxylases:Fe2+:3,4-Hyp collagen propeptides = complex of Prolyl 3-hydroxylases:Fe2+, 3,4-Hyp collagen propeptides
  3,4-Hyp collagen propeptides = any of col2a1a(26-1487) {3 x (2S,4R)-4-hydroxyproline, (2S,3S)-3-hydroxyproline}, Homologues of 3x4Hyp-3Hyp-COL3A1(24-1466), 3x4Hyp-3Hyp-COL6A1, 3x4Hyp-3Hyp-COL1A2(23-1366), col5a2b {3 x (2S,4R)-4-hydroxyproline, (2S,3S)-3-hydroxyproline}, 3x4Hyp-3Hyp-COL8A2, col10a1a(29-1670) {3 x (2S,4R)-4-hydroxyproline, (2S,3S)-3-hydroxyproline}, col5a3a(30-1745) {3 x (2S,4R)-4-hydroxyproline, (2S,3S)-3-hydroxyproline}, 3x4Hyp-3Hyp-COL4A4, itgae.1 {(2S,4R)-4-hydroxyproline, (2S,3S)-3-hydroxyproline}, 3x4Hyp-3Hyp-COL9A1 (col27a1b), col8a1b {3 x (2S,4R)-4-hydroxyproline, (2S,3S)-3-hydroxyproline}, col11a1b(36-1806) {3 x (2S,4R)-4-hydroxyproline, (2S,3S)-3-hydroxyproline}, 3x4Hyp-3Hyp-COL17A1(1-1497) (col9a2), LOC101886389 homologue E7EXQ2 {3 x (2S,4R)-4-hydroxyproline, (2S,3S)-3-hydroxyproline}
  3x4Hyp-3Hyp-COL6A1: with 3 x (2S,4R)-4-hydroxyproline, (2S,3S)-3-hydroxyproline
  3x4Hyp-3Hyp-COL1A2(23-1366): with 3 x (2S,4R)-4-hydroxyproline, (2S,3S)-3-hydroxyproline
  3x4Hyp-3Hyp-COL8A2: with 3 x (2S,4R)-4-hydroxyproline, (2S,3S)-3-hydroxyproline
  3x4Hyp-3Hyp-COL4A4: with 3 x (2S,4R)-4-hydroxyproline, (2S,3S)-3-hydroxyproline
  3x4Hyp-3Hyp-COL9A1 (col27a1b): with 3 x (2S,4R)-4-hydroxyproline, (2S,3S)-3-hydroxyproline
  3x4Hyp-3Hyp-COL17A1(1-1497) (col9a2): with 3 x (2S,4R)-4-hydroxyproline, (2S,3S)-3-hydroxyproline
Evidence (PubMed): 17055431, 687595, 19652424, 4343807, 19997487, 19419969, 19781681, 12785781, 18487197, 6210830, 15044469, 17192541, 19021759, 164442, 17630507, 19940144, 6574478, 194596, 17277775, 6250440

Participating genes (sub-pathways included) (33): A0A0R4IAT5, A0A0R4ISF7, E7EXQ2, F1Q6P3, F1QB32, bmp1a, col10a1a, col11a1b, col1a1a, col1a1b, col1a2, col27a1b, col2a1a, col5a2b, col5a3a, col8a1b, col8a2, col9a2, colgalt1b, colgalt2b, crtap, itgae.1, p3h1, p3h2, p4hb, pcolce2b, pcolceb, plod1a, plod2, plod3, ppib, serpinh1b, tll1

Pathway: Collagen biosynthesis and modifying enzymes
Reactome R-DRE-1650814; GO: collagen fibril organization (GO:0030199)

Part of: Collagen formation
Child pathways:
- Collagen chain trimerization

Evidence (PubMed): 17550969, 710449, 1409713, 18845531, 8694764, 182083, 12064927, 171650, 9401, 9724611, 5046811, 15788652, 8428977, 4366267, 3956164, 8910551, 8535602, 14698617, 1466761, 7398630, 3722183, 710450